Organism: Phaeodactylum tricornutum CCAP 1055/1. Proteins placed by automatic annotation (unreviewed entries).

Member: triose-phosphate isomerase (EC 5.3.1.1). Genes: PHATRDRAFT_18228 (B7FSQ0), PHATRDRAFT_50738 (B7FT67), TIM_1 (PHATRDRAFT_54738, B7G3C1)
  D-glyceraldehyde 3-phosphate = dihydroxyacetone phosphate [RHEA:18585]
Member: phosphoenolpyruvate carboxykinase (ATP) (EC 4.1.1.49). Genes: PEPCK1 (PHATRDRAFT_55018, B7GA05)
  oxaloacetate + ATP = phosphoenolpyruvate + ADP + CO2 [RHEA:18617]
Other members. Genes: PYC2 (PHATRDRAFT_49339, B7GA98), PYC1 (PHATRDRAFT_30519, B7GBG1)

Pathway: gluconeogenesis (carbohydrate biosynthesis) in Phaeodactylum tricornutum CCAP 1055/1.
